Pathway: Glioma - Rhinolophus ferrumequinum (greater horseshoe bat)
KEGG pathway rfq05214
Organism: Rhinolophus ferrumequinum (greater horseshoe bat) (Eukaryotes > Animals > Mammals > Chiroptera)
Projected from a reference pathway through KEGG orthologs, so not all of it need apply to this organism.
Class: Human Diseases > Cancer: specific types

Interactions and regulation (reference wiring, genes placed by orthology)
  Key: -> activation, -| inhibition, => induced expression, =| repressed expression, --- binding, -+- dissociation, ..> indirect effect, -/- lost interaction, ... state change.
  EGF -> EGFR
  EGFR -> PLCG1/PLCG2; SHC1 group (SHC1, SHC2, SHC3, SHC4) (phosphorylation)
  EGFR -> PIK3CD group (PIK3CD, PIK3CA, PIK3CB, PIK3R1, PIK3R3, PIK3R2)
  PLCG1/PLCG2 -> D-myo-Inositol 1,4,5-trisphosphate; Diacylglycerol
  Diacylglycerol -> PRKCA/PRKCB/PRKCG
  PRKCA/PRKCB/PRKCG -> HRAS group (HRAS, KRAS, NRAS, 117013636 [HRAS]) (indirect effect)
  HRAS group -> BRAF/RAF1/ARAF; PIK3CD group
  PIK3CD group -> Phosphatidylinositol-3,4,5-trisphosphate
  Phosphatidylinositol-3,4,5-trisphosphate -> AKT3/AKT1/AKT2
  AKT3/AKT1/AKT2 -> MTOR (phosphorylation)
  BRAF/RAF1/ARAF -> MAP2K1/MAP2K2 (phosphorylation)
  MAP2K1/MAP2K2 -> MAPK1 (phosphorylation)
  SHC1 group -> GRB2
  GRB2 -> SOS2/SOS1
  SOS2/SOS1 -> HRAS group
  TGFA -> EGFR
  PDGFA/PDGFB -> PDGFRA/PDGFRB
  PDGFRA/PDGFRB -> PLCG1/PLCG2; SHC1 group (phosphorylation)
  PDGFRA/PDGFRB -> PIK3CD group
  IGF1 -> IGF1R
  IGF1R -> PLCG1/PLCG2; SHC1 group (phosphorylation)
  IGF1R -> PIK3CD group
  Calcium cation -> CALM1 group (CALM1, CALML4, CALML6, CALM2, CALM3, 117013546 [CALM], 117019182 [CALM], 117019237 [CALM]); PRKCA/PRKCB/PRKCG
  CALM1 group -> CAMK1G group (CAMK1G, CAMK1D, CAMK1, CAMK2B, CAMK2A, CAMK2G, CAMK2D, CAMK4)
  CAMK1G group -> HRAS group (indirect effect)
  117032138 [CDKN2A] -/- MDM2/117033422 [MDM2]
  MDM2/117033422 [MDM2] -| TP53
  TP53 => CDKN1A
  CDKN1A -| the complex of CCND1 + CDK4/CDK6
  the complex of CCND1 + CDK4/CDK6 phosphorylates RB1
  RB1 -+- E2F1/E2F2/E2F3
  PTEN -/- Phosphatidylinositol-3,4,5-trisphosphate
  D-myo-Inositol 1,4,5-trisphosphate -> PLCG1/PLCG2
  117032138 [CDKN2A] -/- the complex of CCND1 + CDK4/CDK6
  TP53 -/- CDKN1A; GADD45A/GADD45G/GADD45B; BAX; BAK1; DDB2; POLK
  the complex of CCND1 + CDK4/CDK6 phosphorylates RB1

Genes
  PIK3CD (117027443): phosphatidylinositol 4,5-bisphosphate 3-kinase catalytic subunit delta isoform isoform X1 [K00922; EC 2.7.1.153]
  PIK3CA (117035064): phosphatidylinositol 4,5-bisphosphate 3-kinase catalytic subunit alpha isoform [K00922; EC 2.7.1.153]
  PIK3CB (117037029): phosphatidylinositol 4,5-bisphosphate 3-kinase catalytic subunit beta isoform [K00922; EC 2.7.1.153]
  PTEN (117035771): phosphatidylinositol 3,4,5-trisphosphate 3-phosphatase and dual-specificity protein phosphatase PTEN isoform X1 [K01110; EC 3.1.3.16, 3.1.3.48, 3.1.3.67]
  PLCG1 (117015909): 1-phosphatidylinositol 4,5-bisphosphate phosphodiesterase gamma-1 isoform X1 [K01116; EC 3.1.4.11]
  CDK4 (117029166): cyclin-dependent kinase 4 isoform X1 [K02089; EC 2.7.11.22]
  CDK6 (117012188): cyclin-dependent kinase 6 isoform X1 [K02091; EC 2.7.11.22]
  BAX (117034548): apoptosis regulator BAX isoform X1 [K02159]
  117013546: calmodulin-1-like [K02183]
  117019182: calmodulin-like [K02183]
  117019237: calmodulin-like protein 3 [K02183]
  CALM1 (117022841): calmodulin-1 [K02183]
  CALML4 (117023064): LOW QUALITY PROTEIN: calmodulin-like protein 4 [K02183]
  CALML6 (117026472): calmodulin-like protein 6 [K02183]
  CALM2 (117033010): calmodulin-2 [K02183]
  CALM3 (117034856): calmodulin-3 [K02183]
  PIK3R1 (117024531): phosphatidylinositol 3-kinase regulatory subunit alpha isoform X1 [K02649]
  PIK3R3 (117027160): phosphoinositide-3-kinase regulatory subunit alpha/beta/delta [K02649]
  PIK3R2 (117038261): phosphatidylinositol 3-kinase regulatory subunit beta isoform X1 [K02649]
  PRKCA (117012818): protein kinase C alpha type isoform X1 [K02677; EC 2.7.11.13]
  117013636: GTPase HRas-like [K02833]
  HRAS (117029835): LOW QUALITY PROTEIN: GTPase HRas [K02833]
  SOS2 (117022939): son of sevenless homolog 2 isoform X1 [K03099]
  SOS1 (117032869): son of sevenless homolog 1 isoform X1 [K03099]
  POLK (117024664): DNA polymerase kappa isoform X1 [K03511; EC 2.7.7.7]
  EGF (117021897): pro-epidermal growth factor isoform X1 [K04357]
  PDGFA (117016876): platelet-derived growth factor subunit A isoform X1 [K04359]
  EGFR (117012187): epidermal growth factor receptor isoform X1 [K04361; EC 2.7.10.1]
  PDGFRA (117022011): platelet-derived growth factor receptor alpha isoform X1 [K04363; EC 2.7.10.1]
  GRB2 (117013296): growth factor receptor-bound protein 2 [K04364]
  BRAF (117018062): serine/threonine-protein kinase B-raf isoform X1 [K04365; EC 2.7.11.1]
  RAF1 (117037259): RAF proto-oncogene serine/threonine-protein kinase isoform X1 [K04366; EC 2.7.11.1]
  MAP2K1 (117022968): dual specificity mitogen-activated protein kinase kinase 1 [K04368; EC 2.7.12.2]
  MAP2K2 (117037633): dual specificity mitogen-activated protein kinase kinase 2 [K04369; EC 2.7.12.2]
  MAPK1 (117017296): mitogen-activated protein kinase 1 [K04371; EC 2.7.11.24]
  GADD45A (117027839): growth arrest and DNA damage-inducible protein GADD45 alpha isoform X1 [K04402]
  GADD45G (117031496): growth arrest and DNA damage-inducible protein GADD45 gamma [K04402]
  GADD45B (117037455): growth arrest and DNA damage-inducible protein GADD45 beta [K04402]
  TP53 (117013763): cellular tumor antigen p53 [K04451]
  AKT3 (117018458): RAC-gamma serine/threonine-protein kinase isoform X1 [K04456; EC 2.7.11.1]
  AKT1 (117023560): RAC-alpha serine/threonine-protein kinase isoform X1 [K04456; EC 2.7.11.1]
  AKT2 (117035083): RAC-beta serine/threonine-protein kinase [K04456; EC 2.7.11.1]
  CCND1 (117030194): G1/S-specific cyclin-D1 [K04503]
  CAMK2B (117012276): calcium/calmodulin-dependent protein kinase type II subunit beta isoform X1 [K04515; EC 2.7.11.17]
  CAMK2A (117016683): calcium/calmodulin-dependent protein kinase type II subunit alpha isoform X1 [K04515; EC 2.7.11.17]
  CAMK2G (117035828): calcium/calmodulin-dependent protein kinase type II subunit gamma isoform X1 [K04515; EC 2.7.11.17]
  CAMK2D (117038075): LOW QUALITY PROTEIN: calcium/calmodulin-dependent protein kinase type II subunit delta [K04515; EC 2.7.11.17]
  IGF1R (117018797): insulin-like growth factor 1 receptor [K05087; EC 2.7.10.1]
  PDGFRB (117016666): platelet-derived growth factor receptor beta isoform X1 [K05089; EC 2.7.10.1]
  IGF1 (117028523): insulin-like growth factor I isoform X1 [K05459]
  PLCG2 (117034806): 1-phosphatidylinositol 4,5-bisphosphate phosphodiesterase gamma-2 [K05859; EC 3.1.4.11]
  CAMK4 (117024996): calcium/calmodulin-dependent protein kinase type IV [K05869; EC 2.7.11.17]
  SHC1 (117014851): SHC-transforming protein 1 isoform X1 [K06279]
  RB1 (117021434): retinoblastoma-associated protein [K06618]
  E2F3 (117027379): transcription factor E2F3 [K06620]
  117032138: cyclin-dependent kinase inhibitor 2A [K06621]
  CDKN1A (117020319): cyclin-dependent kinase inhibitor 1 [K06625]
  MDM2 (117029053): E3 ubiquitin-protein ligase Mdm2 [K06643; EC 2.3.2.27]
  117033422: E3 ubiquitin-protein ligase Mdm2 [K06643; EC 2.3.2.27]
  MTOR (117026614): serine/threonine-protein kinase mTOR [K07203; EC 2.7.11.1]
  KRAS (117028978): GTPase KRas isoform X1 [K07827]
  NRAS (117014672): GTPase NRas [K07828]
  TGFA (117033382): protransforming growth factor alpha isoform X1 [K08774]
  CAMK1G (117014256): LOW QUALITY PROTEIN: calcium/calmodulin-dependent protein kinase type 1G [K08794; EC 2.7.11.17]
  CAMK1D (117019169): calcium/calmodulin-dependent protein kinase type 1D isoform X1 [K08794; EC 2.7.11.17]
  CAMK1 (117036636): calcium/calmodulin-dependent protein kinase type 1 isoform X1 [K08794; EC 2.7.11.17]
  ARAF (117022263): serine/threonine-protein kinase A-Raf [K08845; EC 2.7.11.1]
  E2F2 (117027190): transcription factor E2F2 [K09389]
  DDB2 (117029994): DNA damage-binding protein 2 [K10140]
  BAK1 (117020728): bcl-2 homologous antagonist/killer [K14021]
  PDGFB (117029043): platelet-derived growth factor subunit B [K17386]
  SHC2 (117037962): SHC-transforming protein 2 isoform X1 [K17447]
  SHC3 (117031898): SHC-transforming protein 3 [K17448]
  SHC4 (117023566): SHC-transforming protein 4 isoform X1 [K17449]
  E2F1 (117016274): transcription factor E2F1 [K17454]
  PRKCB (117019414): protein kinase C beta type isoform X1 [K19662; EC 2.7.11.13]
  PRKCG (117035150): protein kinase C gamma type [K19663; EC 2.7.11.13]
